EMBL GEMs Amycolatopsis halophila YIM 93223: Cofactor and Prosthetic Group Biosynthesis
Organism: Amycolatopsis halophila YIM 93223
128 reactions and 111 genes.
The model file names no subsystems; reactions are grouped by the subsystem or pathway that their identifiers have in BiGG, VMH, KEGG or MetaCyc, so a group may be only a fragment of its pathway.

reaction | equation | compartment | EC | gene rule | PMID
ADCS: 4-amino-4-deoxychorismate synthase | Chorismate + L-Glutamine => 4-amino-4-deoxychorismate + L-Glutamate | cytosol | 2.6.1.85 | WP_034267677.1 and WP_034269823.1 | -
ADCL: 4-aminobenzoate synthase | 4-amino-4-deoxychorismate => 4-Aminobenzoate + H+ + Pyruvate | cytosol | 4.1.3.38 | WP_034267978.1 or WP_084037077.1 | -
DHPS2: Dihydropteroate synthase | 4-Aminobenzoate + 6-hydroxymethyl-dihydropterin pyrophosphate => Dihydropteroate + Diphosphate | cytosol | 2.5.1.15 | WP_034275993.1 or WP_051400328.1 | -
DHFS: Dihydrofolate synthase | ATP + Dihydropteroate + L-Glutamate => ADP + 7,8-Dihydrofolate + H+ + Phosphate | cytosol | 6.3.2.17 | WP_084037407.1 | -
DHFR: Dihydrofolate reductase | 7,8-Dihydrofolate + H+ + NADPH <=> NADP+ + 5,6,7,8-Tetrahydrofolate | cytosol | 1.5.1.3 | - | -
DXPS: 1-deoxy-D-xylulose 5-phosphate synthase | Glyceraldehyde 3-phosphate + H+ + Pyruvate => CO2 + 1-deoxy-D-xylulose 5-phosphate | cytosol | 2.2.1.7 | WP_034272713.1 or WP_034273965.1 | -
DXPRIi: 1-deoxy-D-xylulose reductoisomerase | 1-deoxy-D-xylulose 5-phosphate + H+ + NADPH => 2-C-methyl-D-erythritol 4-phosphate + NADP+ | cytosol | 1.1.1.267 | WP_084037385.1 | -
MEPCT: 2-C-methyl-D-erythritol 4-phosphate cytidylyltransferase | 2-C-methyl-D-erythritol 4-phosphate + CTP + H+ => 4-(cytidine 5'-diphospho)-2-C-methyl-D-erythritol + Diphosphate | cytosol | 2.7.7.60 | WP_051399582.1 | -
CDPMEK: 4-(cytidine 5'-diphospho)-2-C-methyl-D-erythritol kinase | 4-(cytidine 5'-diphospho)-2-C-methyl-D-erythritol + ATP => 2-phospho-4-(cytidine 5'-diphospho)-2-C-methyl-D-erythritol + ADP + H+ | cytosol | 2.7.1.148 | WP_034269834.1 | -
MECDPS: 2-C-methyl-D-erythritol 2,4-cyclodiphosphate synthase | 2-phospho-4-(cytidine 5'-diphospho)-2-C-methyl-D-erythritol => 2-C-methyl-D-erythritol 2,4-cyclodiphosphate + CMP | cytosol | 4.6.1.12 | WP_034268729.1 | -
MECDPDH2: 2C-methyl-D-erythritol 2,4 cyclodiphosphate dehydratase | 2-C-methyl-D-erythritol 2,4-cyclodiphosphate + NADH => 1-hydroxy-2-methyl-2-(E)-butenyl 4-diphosphate + H2O + NAD+ | cytosol | - | WP_034273340.1 | -
DMPPS: 1-hydroxy-2-methyl-2-(E)-butenyl 4-diphosphate reductase (dmpp) | H+ + 1-hydroxy-2-methyl-2-(E)-butenyl 4-diphosphate + NADH => Dimethylallyl diphosphate + H2O + NAD+ | cytosol | 1.17.1.2 | WP_034270000.1 or WP_034272234.1 | -
DMATT: Dimethylallyltranstransferase | Dimethylallyl diphosphate + Isopentenyl diphosphate => Geranyl diphosphate + Diphosphate | cytosol | 2.5.1.1 | WP_034272948.1 | -
GRTT: Geranyltranstransferase | Geranyl diphosphate + Isopentenyl diphosphate => Farnesyl diphosphate + Diphosphate | cytosol | 2.5.1.10 | WP_034269984.1 or WP_034272948.1 | -
OCTDPS: Octaprenyl pyrophosphate synthase | Farnesyl diphosphate + 5 Isopentenyl diphosphate => All-trans-Octaprenyl diphosphate + 5 Diphosphate | cytosol | 2.5.1.90 | WP_034272948.1 | -
DHNAOT: 1,4-dihydroxy-2-naphthoate octaprenyltransferase | 1,4-Dihydroxy-2-naphthoate + All-trans-Octaprenyl diphosphate => 2-Demethylmenaquinone 8 + CO2 + H+ + Diphosphate | cytosol | - | WP_034267122.1 | -
IPDDI: Isopentenyl-diphosphate D-isomerase | Isopentenyl diphosphate <=> Dimethylallyl diphosphate | cytosol | 5.3.3.2 | WP_034267725.1 | -
IPDPS: 1-hydroxy-2-methyl-2-(E)-butenyl 4-diphosphate reductase (ipdp) | H+ + 1-hydroxy-2-methyl-2-(E)-butenyl 4-diphosphate + NADH => H2O + Isopentenyl diphosphate + NAD+ | cytosol | 1.17.1.2 | WP_034270000.1 or WP_034272234.1 | -
PDX5PS: Pyridoxine 5'-phosphate synthase | 1-deoxy-D-xylulose 5-phosphate + NAD+ + O-Phospho-4-hydroxy-L-threonine => CO2 + H+ + 2 H2O + NADH + Pyridoxine 5'-phosphate + Phosphate | cytosol | - | - | -
PDX5POi: Pyridoxine 5'-phosphate oxidase | O2 + Pyridoxine 5'-phosphate => Hydrogen peroxide + Pyridoxal 5'-phosphate | cytosol | 1.4.3.5 | WP_034276102.1 or WP_051399865.1 | -
ALATA_D2: D-alanine transaminase | D-Alanine + Pyridoxal 5'-phosphate => Pyridoxamine 5'-phosphate + Pyruvate | cytosol | - | WP_034268039.1 | -
HYPOE: Hypothetical enyme | H2O + Pyridoxamine 5'-phosphate => Phosphate + Pyridoxamine | cytosol | 3.1.3.74 | WP_034270384.1 | -
PYAM5PO: Pyridoxamine 5'-phosphate oxidase | H2O + O2 + Pyridoxamine 5'-phosphate => Hydrogen peroxide + Ammonium + Pyridoxal 5'-phosphate | cytosol | 1.4.3.5 | WP_034276102.1 or WP_051399865.1 | -
ALATA_L2: Alanine transaminase | L-Alanine + Pyridoxal 5'-phosphate => Pyridoxamine 5'-phosphate + Pyruvate | cytosol | - | WP_034268039.1 | -
PYDXPP: Pyridoxal 5-phosphate phosphatase | H2O + Pyridoxal 5'-phosphate => Phosphate + Pyridoxal | cytosol | 3.1.3.74 | WP_034267365.1 or WP_034270384.1 | -
PYDXK: Pyridoxal kinase | ATP + Pyridoxal => ADP + H+ + Pyridoxal 5'-phosphate | cytosol | 2.7.1.35 | - | -
PDXPP: Pyridoxine 5-phosphate phosphatase | H2O + Pyridoxine 5'-phosphate => Phosphate + Pyridoxine | cytosol | 3.1.3.74 | WP_034267365.1 or WP_034270384.1 | -
THZPSN: Thiazole phosphate synthesis | ATP + L-Cysteine + 1-deoxy-D-xylulose 5-phosphate + L-Tyrosine => 4-Methyl-5-(2-phosphoethyl)-thiazole + L-Alanine + AMP + CO2 + H+ + H2O + Diphosphate + 4-Hydroxy-benzyl alcohol | cytosol | - | WP_034268779.1 or WP_034268784.1 | -
TMPPP: Thiamine-phosphate diphosphorylase | 2-Methyl-4-amino-5-hydroxymethylpyrimidine diphosphate + 4-Methyl-5-(2-phosphoethyl)-thiazole + H+ => Diphosphate + Thiamin monophosphate | cytosol | 2.5.1.3 | WP_034268776.1 | -
TMPK: Thiamine-phosphate kinase | ATP + Thiamin monophosphate => ADP + Thiamine diphosphate | cytosol | 2.7.4.16 | WP_034273516.1 | -
OXGDC2: 2-oxoglutarate decarboxylase | 2-Oxoglutarate + H+ + Thiamine diphosphate => CO2 + Succinate semialdehyde-thiamin diphosphate anion | cytosol | 4.1.1.71 | WP_034267109.1 | -
SHCHCS2: 2-succinyl-6-hydroxy-2,4-cyclohexadiene 1-carboxylate synthase | Isochorismate + Succinate semialdehyde-thiamin diphosphate anion => 2-Succinyl-6-hydroxy-2,4-cyclohexadiene-1-carboxylate + Pyruvate + Thiamine diphosphate | cytosol | - | WP_034267109.1 | -
SUCBZS: O-succinylbenzoate-CoA synthase | 2-Succinyl-6-hydroxy-2,4-cyclohexadiene-1-carboxylate => H2O + O-Succinylbenzoate | cytosol | 4.2.1.113 | WP_034269069.1 | -
SUCBZL: O-succinylbenzoate-CoA ligase | ATP + CoA + O-Succinylbenzoate => AMP + Diphosphate + O-Succinylbenzoyl-CoA | cytosol | 6.2.1.26 | WP_034267119.1 or WP_034273963.1 | -
NPHS: Naphthoate synthase | O-Succinylbenzoyl-CoA => CoA + 1,4-Dihydroxy-2-naphthoate | cytosol | 4.1.3.36 | WP_034267111.1 | -
THMDP: Acidphosphatase | 2 H2O + Thiamine diphosphate => H+ + 2 Phosphate + Thiamin | cytosol | 3.1.3.2 | - | -
GLUTRS: Glutamyl-tRNA synthetase | ATP + L-Glutamate + TRNA (Glu) => AMP + L-Glutamyl-tRNA(Glu) + Diphosphate | cytosol | 6.1.1.24 | - | -
GLUTRR: Glutamyl-tRNA reductase | L-Glutamyl-tRNA(Glu) + H+ + NADPH => L-Glutamate 1-semialdehyde + NADP+ + TRNA (Glu) | cytosol | 1.2.1.70 | WP_034267162.1 | -
G1SAT: Glutamate-1-semialdehyde aminotransferase | L-Glutamate 1-semialdehyde <=> 5-Amino-4-oxopentanoate | cytosol | 5.4.3.8 | WP_034267151.1 or WP_034276732.1 or WP_034276751.1 | -
PPBNGS: Porphobilinogen synthase | 2 5-Amino-4-oxopentanoate => H+ + 2 H2O + Porphobilinogen | cytosol | 4.2.1.24 | WP_084036685.1 | -
HMBS: Hydroxymethylbilane synthase | H2O + 4 Porphobilinogen => Hydroxymethylbilane + 4 Ammonium | cytosol | 4.3.1.8 | WP_034267160.1 | -
UPP3S: Uroporphyrinogen-III synthase | Hydroxymethylbilane => H2O + Uroporphyrinogen III | cytosol | 4.2.1.75 | WP_034267157.1 | -
UPP3MT: Uroporphyrinogen methyltransferase | 2 S-Adenosyl-L-methionine + Uroporphyrinogen III => 2 S-Adenosyl-L-homocysteine + Dihydrosirohydrochlorin + H+ | cytosol | 2.1.1.107 | WP_034271935.1 | -
SHCHD2: Sirohydrochlorin dehydrogenase (NAD) | Dihydrosirohydrochlorin + NAD+ => H+ + NADH + Sirohydrochlorin | cytosol | 1.3.1.76 | WP_034271935.1 | -
SHCHF: Sirohydrochlorin ferrochelatase | Fe2+ + Sirohydrochlorin => 3 H+ + Siroheme | cytosol | 4.99.1.4 | WP_034271935.1 | -
SHCHD3 | Dihydrosirohydrochlorin + NAD+ => H+ + NADH + Sirohydrochlorin 2 | cytosol | - | WP_034271935.1 | -
UPPDC1: Uroporphyrinogen decarboxylase (uroporphyrinogen III) | 4 H+ + Uroporphyrinogen III => 4 CO2 + Coproporphyrinogen III | cytosol | 4.1.1.37 | WP_034272705.1 | -
CPPPGO: Coproporphyrinogen oxidase (O2 required) | Coproporphyrinogen III + 2 H+ + O2 => 2 CO2 + 2 H2O + Protoporphyrinogen IX | cytosol | 1.3.3.3 | WP_084037055.1 | -
PPPGO: Protoporphyrinogen oxidase (aerobic) | 1.5 O2 + Protoporphyrinogen IX => 3 H2O + Protoporphyrin | cytosol | 1.3.3.4 | WP_034272703.1 or WP_034273202.1 or WP_034274247.1 | -
FCLT: Ferrochelatase | Fe2+ + Protoporphyrin => 2 H+ + Protoheme | cytosol | 4.99.1.1 | WP_034271888.1 | -
OHPBAT: O-Phospho-4-hydroxy-L-threonine:2-oxoglutarate aminotransferase | L-Glutamate + 2-Oxo-3-hydroxy-4-phosphobutanoate <=> 2-Oxoglutarate + O-Phospho-4-hydroxy-L-threonine | cytosol | 2.6.1.52 | WP_034268890.1 | -
4HTHRS: 4-Hydroxy-L-threonine synthase | H2O + O-Phospho-4-hydroxy-L-threonine => 4-Hydroxy-L-threonine + Phosphate | cytosol | 4.2.3.1 | WP_034278396.1 | -
4HTHRK: 4-Hydroxy-L-threonine kinase | 4-Hydroxy-L-threonine + ATP => ADP + H+ + O-Phospho-4-hydroxy-L-threonine | cytosol | 2.7.1 | - | -
ASP1DC: Aspartate 1-decarboxylase | L-Aspartate + H+ => Beta-Alanine + CO2 | cytosol | 4.1.1.15 | WP_034268676.1 or WP_034269255.1 or WP_034277022.1 | -
PANTS: Pantothenate synthase | Beta-Alanine + ATP + (R)-Pantoate => AMP + H+ + (R)-Pantothenate + Diphosphate | cytosol | 6.3.2.1 | WP_034275999.1 | -
PNTK: Pantothenate kinase | ATP + (R)-Pantothenate => D-4'-Phosphopantothenate + ADP + H+ | cytosol | 2.7.1.33 | WP_034267410.1 or WP_034268679.1 | -
PPNCL2: Phosphopantothenate-cysteine ligase | D-4'-Phosphopantothenate + CTP + L-Cysteine => N-((R)-4-Phosphopantothenoyl)-L-cysteine + CMP + H+ + Diphosphate | cytosol | 6.3.2.5 | WP_034270788.1 or WP_034273938.1 | -
PPCDC: Phosphopantothenoylcysteine decarboxylase | N-((R)-4-Phosphopantothenoyl)-L-cysteine + H+ => CO2 + Pantetheine 4'-phosphate | cytosol | 4.1.1.36 | WP_034270788.1 or WP_034273938.1 | -
PTPATi: Pantetheine-phosphate adenylyltransferase | ATP + H+ + Pantetheine 4'-phosphate => Dephospho-CoA + Diphosphate | cytosol | 2.7.7.3 | WP_034273482.1 | -
DPCOAK: Dephospho-CoA kinase | ATP + Dephospho-CoA => ADP + CoA + H+ | cytosol | 2.7.1.24 | WP_034272228.1 | -
ASPO5: L-aspartate oxidase | L-Aspartate + Fumarate => H+ + Iminoaspartate + Succinate | cytosol | 1.5.99 | WP_034273018.1 | -
QULNS: Quinolinate synthase | Dihydroxyacetone phosphate + Iminoaspartate => 2 H2O + Phosphate + Quinolinate | cytosol | 2.5.1.72 | WP_034273020.1 | -
NNDPR: Nicotinate-nucleotide diphosphorylase (carboxylating) | 2 H+ + 5-Phospho-alpha-D-ribose 1-diphosphate + Quinolinate => CO2 + Nicotinate D-ribonucleotide + Diphosphate | cytosol | 2.4.2.19 | WP_034277870.1 | -
BTS2: Biotin synthase (ala-L producing) | L-Cysteine + Dethiobiotin => L-Alanine + Biotin + 2 H+ | cytosol | - | WP_051400072.1 | -
BTS3r: Biotin synthase | Dethiobiotin + 2 Sulfur <=> Biotin + Hydrogen sulfide | cytosol | 2.8.1.6 | WP_051400072.1 | -
CBIAT: Cobinamide adenyltransferase | ATP + Cobinamide + H+ <=> Adenosyl cobinamide + Inorganic triphosphate | cytosol | 2.5.1.17 | WP_034270393.1 | -
CBLAT: Cob(I)alamin adenosyltransferase | ATP + Cob(I)alamin + H+ <=> Adenosylcobalamin + Inorganic triphosphate | cytosol | 2.5.1.17 | WP_034270393.1 | -
CBIAT_DELETE: Cobinamide adenyltransferase | ATP + Cobinamide + H2O => Adenosyl cobinamide + Phosphate + Diphosphate | cytosol | - | - | -
CBLAT_DELETE: Cob(I)alamin adenosyltransferase | ATP + Cob(I)alamin + H2O => Adenosylcobalamin + Phosphate + Diphosphate | cytosol | 2.5.1.17 | - | -
CHRPL: Chorismate pyruvate lyase | Chorismate => 4-Hydroxybenzoate + Pyruvate | cytosol | 4.1.3.40 | - | -
CPMPS: Cyclic pyranopterin monophosphate synthase | GTP + H2O => Cyclic pyranopterin monophosphate + Diphosphate | cytosol | 4.1.99.18 | WP_034268830.1 and WP_084036877.1 | -
MPTS: Molybdopterin synthase | Cyclic pyranopterin monophosphate + Cu2+ + 2 MoaD Protein with thiocarboxylate => 5 H+ + 2 MoaD Protein with carboxylate + Molybdopterin | cytosol | - | - | -
MPTSS: Molybdopterin synthase sulfurylase | ATP + H+ + MoaD Protein with carboxylate => MoaD Protein with bound AMP + Diphosphate | cytosol | - | - | -
MOADSUx: MoaD sulfuration (nadh, assumed) | IscS with bound sulfur + MoaD Protein with bound AMP + NADH => AMP + IscS sulfur acceptor protein + MoaD Protein with thiocarboxylate + NAD+ | cytosol | - | - | -
ICYSDS: ISC Cysteine desulfuration | L-Cysteine + IscS sulfur acceptor protein => L-Alanine + IscS with bound sulfur | cytosol | - | WP_034273613.1 or WP_034274441.1 | -
MPTAT: Molybdopterin adenylyltransferase | ATP + H+ + Molybdopterin => Adenylated molybdopterin + Diphosphate | cytosol | 2.7.7.75 | WP_034268833.1 | -
BMOCOS: Bis-molybdenum cofactor synthase | Molybdenum cofactor + Adenylated molybdopterin => AMP + Bis-molybdenum cofactor + Cu2+ | cytosol | - | WP_034268808.1 | -
BMOGDS1: Bis-molybdopterin guanine dinucleotide synthase (single GDP) | Bis-molybdenum cofactor + GTP + H+ => Bis-molybdopterin mono-guanine dinucleotide + Diphosphate | cytosol | - | WP_034271901.1 | -
BMOGDS2: Bis-molybdopterin guanine dinucleotide synthase | Bis-molybdopterin mono-guanine dinucleotide + GTP + H+ => Bis-molybdopterin guanine dinucleotide + Diphosphate | cytosol | - | WP_034271901.1 | -
MOCOS: Molybdenum cofactor synthase | 2 H+ + Molybdate + Adenylated molybdopterin => AMP + Cu2+ + H2O + Molybdenum cofactor | cytosol | - | WP_034268808.1 | -
DB4PS: 3,4-Dihydroxy-2-butanone-4-phosphate synthase | D-Ribulose 5-phosphate => 3,4-dihydroxy-2-butanone 4-phosphate + Formate + H+ | cytosol | 4.1.99.12 | - | -
RBFSa: Riboflavin synthase | 4-(1-D-Ribitylamino)-5-aminouracil + 3,4-dihydroxy-2-butanone 4-phosphate => 6,7-Dimethyl-8-(1-D-ribityl)lumazine + 2 H2O + Phosphate | cytosol | 2.5.1.78 | WP_034270800.1 and WP_084037083.1 | -
RBFSb: Riboflavin synthase | 2 6,7-Dimethyl-8-(1-D-ribityl)lumazine => 4-(1-D-Ribitylamino)-5-aminouracil + Riboflavin | cytosol | 2.5.1.9 | WP_034270800.1 and WP_084037083.1 | -
FLVRx: Flavin reductase (NAD) | H+ + NADH + Riboflavin => NAD+ + Reduced riboflavin | cytosol | 1.5.1.41 | WP_034267828.1 or WP_084036781.1 | -
RBFK: Riboflavin kinase | ATP + Riboflavin => ADP + FMN + H+ | cytosol | 2.7.1.26 | WP_051400012.1 or WP_084037603.1 | -
FMNAT: FMN adenylyltransferase | ATP + FMN + H+ => FAD + Diphosphate | cytosol | 2.7.7.2 | WP_051400012.1 | -
FMNRx: FMN reductase | FMN + H+ + NADH => Reduced FMN + NAD+ | cytosol | 1.5.1.42 | WP_034267828.1 or WP_034269177.1 or WP_084036781.1 | -
FMNRx2: FMN reductase | FMN + H+ + NADPH => Reduced FMN + NADP+ | cytosol | 1.5.1.39 | WP_034267828.1 or WP_084036781.1 | -
E4PD: Erythrose 4-phosphate dehydrogenase | D-Erythrose 4-phosphate + H2O + NAD+ <=> 4-Phospho-D-erythronate + 2 H+ + NADH | cytosol | 1.2.1.72 | - | -
PERD: Erythronate 4-phosphate (4per) dehydrogenase | 4-Phospho-D-erythronate + NAD+ <=> H+ + NADH + 2-Oxo-3-hydroxy-4-phosphobutanoate | cytosol | 1.1.1.290 | - | -
FADRx: FAD reductase | FAD + H+ + NADH => FADH2 + NAD+ | cytosol | 1.5.1.45 | WP_034267828.1 or WP_034277974.1 or WP_084036781.1 | -
FE3Ri: Fe(III) reduction | FADH2 + 2 Fe3+ => FAD + 2 Fe2+ + 2 H+ | cytosol | - | WP_034267828.1 or WP_084036781.1 | -
GTHOr: Glutathione oxidoreductase | Oxidized glutathione + H+ + NADPH <=> 2 Reduced glutathione + NADP+ | cytosol | 1.8.1.7 | WP_034273331.1 | -
FALGTHLs: Formaldehyde glutathione ligase (spontaneous) | Formaldehyde + Reduced glutathione <=> Hydroxymethylglutathione | cytosol | 4.4.1.22 | none (spontaneous) | -
FALDH2: Formaldehyde dehydrogenase | Hydroxymethylglutathione + NAD+ <=> S-Formylglutathione + H+ + NADH | cytosol | 1.1.1, 1.1.1.284 | WP_034270339.1 | -
SFGTHi: S-Formylglutathione hydralase | S-Formylglutathione + H2O => Formate + Reduced glutathione + H+ | cytosol | 3.1.2.12 | - | -
GTHRDHpp: Glutathione hydralase (periplasmic) | Reduced glutathione + H2O => Cys-Gly + L-Glutamate | periplasm | 3.4.19, 3.4.19.13 | WP_034271173.1 | -
GTPCI: GTP cyclohydrolase I | GTP + H2O => 2-Amino-4-hydroxy-6-(erythro-1,2,3-trihydroxypropyl)dihydropteridine triphosphate + Formate + H+ | cytosol | 3.5.4.16 | WP_084036856.1 | -
DNTPPA: Dihydroneopterin triphosphate pyrophosphatase | 2-Amino-4-hydroxy-6-(erythro-1,2,3-trihydroxypropyl)dihydropteridine triphosphate + H2O => Dihydroneopterin monophosphate + H+ + Diphosphate | cytosol | 3.6.1.67 | WP_034268284.1 or WP_034273754.1 or WP_051399708.1 or WP_051400198.1 or WP_084037663.1 | -
DNMPPA: Dihydroneopterin monophosphate dephosphorylase | Dihydroneopterin monophosphate + H2O => Dihydroneopterin + Phosphate | cytosol | 3.6.1.- | WP_034268284.1 or WP_034272784.1 or WP_034273754.1 or WP_084037663.1 | -
DHNPA2r: Dihydroneopterin aldolase reversible | Dihydroneopterin <=> 6-hydroxymethyl dihydropterin + Glycolaldehyde | cytosol | 4.1.2.25 | WP_034268664.1 | -
HPPK2: 6-hydroxymethyl-dihydropterin pyrophosphokinase | 6-hydroxymethyl dihydropterin + ATP => 6-hydroxymethyl-dihydropterin pyrophosphate + AMP + H+ | cytosol | 2.7.6.3 | - | -
GTPCII2: GTP cyclohydrolase II (25drapp) | GTP + 3 H2O => 2,5-Diamino-6-(ribosylamino)-4-(3H)-pyrimidinone 5'-phosphate + Formate + 2 H+ + Diphosphate | cytosol | 3.5.4.25 | - | -
DHPPDA2: Diaminohydroxyphosphoribosylaminopryrimidine deaminase (25drapp) | 2,5-Diamino-6-(ribosylamino)-4-(3H)-pyrimidinone 5'-phosphate + H+ + H2O => 5-Amino-6-(5'-phosphoribosylamino)uracil + Ammonium | cytosol | 3.5.4.26 | WP_034270796.1 | -
APRAUR: 5-amino-6-(5-phosphoribosylamino)uracil reductase | 5-Amino-6-(5'-phosphoribosylamino)uracil + H+ + NADPH => 5-Amino-6-(5'-phosphoribitylamino)uracil + NADP+ | cytosol | 1.1.1.193 | WP_051400048.1 | -
PMDPHT: Pyrimidine phosphatase | 5-Amino-6-(5'-phosphoribitylamino)uracil + H2O => 4-(1-D-Ribitylamino)-5-aminouracil + Phosphate | cytosol | 3.1.3.- | - | -
GTPDPK: GTP diphosphokinase | ATP + GTP => AMP + Guanosine 3'-diphosphate 5'-triphosphate + H+ | cytosol | 2.7.6.5 | WP_034270717.1 | -
GDPTPDP: Guanosine 3'-diphosphate 5'-triphosphate 3'-diphosphatase | Guanosine 3'-diphosphate 5'-triphosphate + H2O => GTP + Diphosphate | cytosol | 3.1.7.2 | WP_034269867.1 | -
GTPDPDP: Guanosine-5'-triphosphate,3'-diphosphate diphosphatase | Guanosine 3'-diphosphate 5'-triphosphate + H2O => H+ + Phosphate + Guanosine 3',5'-bis(diphosphate) | cytosol | 3.6.1.40 | WP_034269883.1 | -
PPGPPDP: Guanosine-3',5'-bis(diphosphate) 3'-diphosphatase | H2O + Guanosine 3',5'-bis(diphosphate) => GDP + Diphosphate | cytosol | 3.1.7.2 | WP_034269867.1 | -
HETZK: Hydroxyethylthiazole kinase | 4-Methyl-5-(2-hydroxyethyl)-thiazole + ATP => 4-Methyl-5-(2-phosphoethyl)-thiazole + ADP + H+ | cytosol | 2.7.1.50 | - | -
HMPK1: Hydroxymethylpyrimidine kinase (ATP) | 4-Amino-5-hydroxymethyl-2-methylpyrimidine + ATP => 4-Amino-2-methyl-5-phosphomethylpyrimidine + ADP + H+ | cytosol | 2.7.1.49 | WP_051399585.1 | -
PMPK: Phosphomethylpyrimidine kinase | 4-Amino-2-methyl-5-phosphomethylpyrimidine + ATP => 2-Methyl-4-amino-5-hydroxymethylpyrimidine diphosphate + ADP | cytosol | 2.7.4.7 | WP_051399585.1 | -
ICHORS: Isochorismate synthase | Chorismate <=> Isochorismate | cytosol | 5.4.4.2 | WP_051399600.1 | -
ICHORT: Isochorismatase | H2O + Isochorismate => 2,3-Dihydro-2,3-dihydroxybenzoate + Pyruvate | cytosol | 3.3.2.1 | - | -
DHBD: 2,3-dihydro-2,3-dihydroxybenzoate dehydrogenase | 2,3-Dihydro-2,3-dihydroxybenzoate + NAD+ <=> 2,3-Dihydroxybenzoate + H+ + NADH | cytosol | 1.3.1.28 | WP_034267963.1 or WP_034275185.1 | -
DHBS: 2,3-dihydroxybenzoate adenylate synthase | 2,3-Dihydroxybenzoate + ATP + H+ => (2,3-Dihydroxybenzoyl)adenylate + Diphosphate | cytosol | 2.7.7.58 | WP_034271432.1 | -
ENTCS_1: Enterochelin synthase | 3 (2,3-Dihydroxybenzoyl)adenylate + 3 L-seryl-AMP => 6 AMP + Enterochelin + 6 H+ | cytosol | - | - | -
MOHMT: 3-methyl-2-oxobutanoate hydroxymethyltransferase | 3-Methyl-2-oxobutanoate + H2O + 5,10-Methylenetetrahydrofolate => 2-Dehydropantoate + 5,6,7,8-Tetrahydrofolate | cytosol | 2.1.2.11 | WP_034278714.1 | -
DPR: 2-dehydropantoate 2-reductase | 2-Dehydropantoate + H+ + NADPH => NADP+ + (R)-Pantoate | cytosol | 1.1.1.169 | - | -
NADDP: NAD diphosphatase | H2O + NAD+ => AMP + 2 H+ + NMN | cytosol | 3.6.1.9 | WP_034273605.1 or WP_034274950.1 | -
NMNAT: Nicotinamide-nucleotide adenylyltransferase | ATP + H+ + NMN => NAD+ + Diphosphate | cytosol | 2.7.7.18 | WP_034275016.1 | -
NADK: NAD kinase | ATP + NAD+ => ADP + H+ + NADP+ | cytosol | 2.7.1.23 | WP_034272145.1 | -
NADN: NAD nucleosidase | H2O + NAD+ => ADPribose + H+ + Nicotinamide | cytosol | 3.5.1.- | - | -
NNAM: Nicotinamidase | H2O + Nicotinamide => Nicotinate + Ammonium | cytosol | 3.5.1.19 | WP_034267614.1 or WP_034274152.1 | -
NAMNPP: Nicotinic acid mononucleotide pyrophosphorylase | ATP + H2O + Nicotinate + 5-Phospho-alpha-D-ribose 1-diphosphate => ADP + Nicotinate D-ribonucleotide + Phosphate + Diphosphate | cytosol | 6.3.4.21 | WP_034274149.1 | -
NADS1: NAD synthase (nh3) | ATP + Deamino-NAD+ + Ammonium => AMP + H+ + NAD+ + Diphosphate | cytosol | 6.3.1.5 | WP_034274931.1 | -
SERASr: (L-seryl)adenylate synthase | ATP + H+ + L-Serine <=> Diphosphate + L-seryl-AMP | cytosol | - | WP_034269711.1 | -

Genes: WP_034278396.1, WP_034267978.1, WP_084037077.1, WP_034267677.1, WP_034269823.1, WP_034268039.1, WP_051400048.1, WP_034268676.1, WP_034269255.1, WP_034277022.1, WP_034273018.1, WP_034268808.1, WP_034271901.1, WP_051400072.1, WP_034270393.1, WP_034269834.1, WP_034268830.1, WP_084036877.1, WP_084037055.1, WP_034267963.1, WP_034275185.1, WP_034271432.1, WP_084037407.1, WP_034267122.1, WP_034268664.1, WP_034270796.1, WP_034275993.1, WP_051400328.1, WP_034272948.1, WP_034270000.1, WP_034272234.1, WP_034268284.1, WP_034272784.1, WP_034273754.1, WP_084037663.1, WP_051399708.1, WP_051400198.1, WP_034272228.1, WP_084037385.1, WP_034272713.1, WP_034273965.1, WP_034267828.1, WP_034277974.1, WP_084036781.1, WP_034270339.1, WP_034271888.1, WP_051400012.1, WP_034269177.1, WP_034267151.1, WP_034276732.1, WP_034276751.1, WP_034269867.1, WP_034267162.1, WP_034269984.1, WP_034273331.1, WP_034271173.1, WP_084036856.1, WP_034269883.1, WP_034270717.1, WP_034267160.1, WP_051399585.1, WP_034270384.1, WP_051399600.1, WP_034273613.1, WP_034274441.1, WP_034267725.1, WP_034273340.1, WP_034268729.1, WP_051399582.1, WP_034278714.1, WP_034268833.1, WP_034273605.1, WP_034274950.1, WP_034272145.1, WP_034274931.1, WP_034274149.1, WP_034275016.1, WP_034267614.1, WP_034274152.1, WP_034277870.1, WP_034267111.1, WP_034268890.1, WP_034267109.1, WP_034275999.1, WP_034276102.1, WP_051399865.1, WP_034267365.1, WP_034267410.1, WP_034268679.1, WP_084036685.1, WP_034270788.1, WP_034273938.1, WP_034272703.1, WP_034273202.1, WP_034274247.1, WP_034273482.1, WP_034273020.1, WP_084037603.1, WP_034270800.1, WP_084037083.1, WP_034269711.1, WP_034271935.1, WP_034267119.1, WP_034273963.1, WP_034269069.1, WP_034268779.1, WP_034268784.1, WP_034273516.1, WP_034268776.1, WP_034267157.1, WP_034272705.1